Toluene degradation - Pseudoxanthomonas daejeonensis
KEGG pathway pdd00623
Organism: Pseudoxanthomonas daejeonensis (Prokaryotes > Bacteria > other Gammaproteobacteria > Pseudoxanthomonas)
Derived from the reference map by orthology, which does not show that the pathway is active here.
Only part of this genome's gene assignments is listed here.
Class: Metabolism > Xenobiotics biodegradation and metabolism

[Reactions]
  3-Chloro-2-methyldienelactone => 3-Chloro-2-methylmaleylacetate. 3-Chloro-2-methyldienelactone + H2O <=> 3-Chloro-2-methylmaleylacetate (R09220, EC 3.1.1.45). Catalysed by carboxymethylenebutenolidase: MNQ95_00740.
  2-Chloro-5-methyl-cis-dienelactone => 2-Chloro-5-methylmaleylacetate. 2-Chloro-5-methyl-cis-dienelactone + H2O <=> 2-Chloro-5-methylmaleylacetate (R09222, EC 3.1.1.45). Catalysed by carboxymethylenebutenolidase: MNQ95_00740.
